Organism: Zoysia japonica ssp. nagirizaki
Source: MapMan bin assignment (PLAZA 5.0)

Genes assigned to this bin (23):
Zjn_sc00011.1.g03120.1.sm.mkhc, Zjn_sc00002.1.g17540.1.am.mk, Zjn_sc00016.1.g04030.1.sm.mkhc, Zjn_sc00044.1.g01760.1.sm.mkhc, Zjn_sc00078.1.g00540.1.am.mk, Zjn_sc00027.1.g01480.1.am.mk, Zjn_sc00105.1.g00530.1.sm.mkhc, Zjn_sc00029.1.g01130.1.am.mk, Zjn_sc00013.1.g09340.1.sm.mkhc, Zjn_sc00012.1.g00810.1.am.mk, Zjn_sc00097.1.g00920.1.am.mk, Zjn_sc00009.1.g00060.1.sm.mk, Zjn_sc00031.1.g02920.1.am.mk, Zjn_sc00008.1.g06740.1.am.mk, Zjn_sc00034.1.g00090.1.sm.mk, Zjn_sc00069.1.g03010.1.am.mk, Zjn_sc00027.1.g04190.1.am.mk, Zjn_sc00028.1.g01530.1.am.mk, Zjn_sc00029.1.g05600.1.sm.mkhc, Zjn_sc00031.1.g02930.1.am.mk, Zjn_sc00053.1.g02050.1.sm.mkhc, Zjn_sc01906.1.g00010.1.am.mk, Zjn_sc00102.1.g00120.1.am.mk

MapMan bin: RNA biosynthesis > transcriptional regulation > C2C2 transcription factor superfamily > GATA trancription factor families > transcription factor (A/B-GATA)
Identifier: 15.5.1.3.1
Parent bin: RNA biosynthesis > transcriptional regulation > C2C2 transcription factor superfamily > GATA trancription factor families
